MapMan bin: Clade-specific metabolism > Brassicaceae > glucosinolate biosynthesis > S-alkyl-thiohydroximate lyase
Species: Arabidopsis thaliana
Database: MapMan bin assignment (MapMan store resource 532)
Identifier: 30.1.1.8
Parent bin: Clade-specific metabolism > Brassicaceae > glucosinolate biosynthesis

Genes assigned to this bin (1):
- SUR1 (Tyrosine transaminase family protein)
